Fatty acid beta-oxidation in Aeromicrobium yanjiei

Class: Lipid metabolism. Proteins placed by automatic annotation (unreviewed entries).

Member: 3-hydroxyacyl-CoA dehydrogenase (EC 1.1.1.35). Genes: GEV26_17445 (A0A5Q2MM80)
  a (3S)-3-hydroxyacyl-CoA + NAD(+) = a 3-oxoacyl-CoA + NADH + H(+) [RHEA:22432]
